Organism: Mus musculus
Source: Rat Genome Database Pathway Ontology annotations
Evidence codes: ISO sequence orthology

Genes annotated directly (10):
- Cyp1a1 (cytochrome P450, family 1, subfamily a, polypeptide 1): ISO PMID:26655108
- Cyp2c38 (cytochrome P450, family 2, subfamily c, polypeptide 38): ISO PMID:26655108
- Ugt1a9 (UDP glucuronosyltransferase 1 family, polypeptide A9): ISO PMID:17921187
- Ugt1a10 (UDP glycosyltransferase 1 family, polypeptide A10): ISO PMID:17921187
- Ugt1a1 (UDP glucuronosyltransferase 1 family, polypeptide A1): ISO PMID:17921187
- Cyp2c29 (cytochrome P450, family 2, subfamily c, polypeptide 29): ISO PMID:26655108
- Cyp2c52-ps (cytochrome P450, family 2, subfamily c, polypeptide 52, pseudogene): ISO PMID:26655108
- Cyp2c65 (cytochrome P450, family 2, subfamily c, polypeptide 65): ISO PMID:26655108
- Cyp1a2 (cytochrome P450, family 1, subfamily a, polypeptide 2): ISO PMID:26655108
- Ugt1a8 (UDP glucuronosyltransferase 1 family, polypeptide A8): ISO PMID:17921187

Pathway: warfarin pharmacokinetics pathway
The pathway of processing - absorption, distribution, metabolism or elimination - of warfarin. Warfarin is used as anticoagulant that antagonizes the vitamin K dependent clotting pathway. Genetic variations can result in changes in the availability of the drug.
Identifier: PW:0000730
Parent terms: is a warfarin drug pathway
